Organism: Brassica oleracea
Source: PlantRegMap

Genes with the motif in their promoter (1820):
LOC106292177 LOC106292219 LOC106292224 LOC106292243 LOC106292277 LOC106292282 LOC106292292 LOC106292341 LOC106292354 LOC106292360 LOC106292361 LOC106292423 LOC106292429 LOC106292433 LOC106292445 LOC106292512 LOC106292544 LOC106292551 LOC106292576 LOC106292588 LOC106292624 LOC106292674 LOC106292707 LOC106292803 LOC106293054
LOC106293077 LOC106293078 LOC106293094 LOC106293151 LOC106293167 LOC106293211 LOC106293215 LOC106293217 LOC106293218 LOC106293283 LOC106293318 LOC106293322 LOC106293333 LOC106293341 LOC106293367 LOC106293372 LOC106293389 LOC106293392 LOC106293395 LOC106293513 LOC106293527 LOC106293583 LOC106293600 LOC106293631 LOC106293633
LOC106293641 LOC106293673 LOC106293674 LOC106293682 LOC106293735 LOC106293763 LOC106293808 LOC106293827 LOC106293848 LOC106293850 LOC106293920 LOC106293924 LOC106293946 LOC106293948 LOC106293963 LOC106293967 LOC106294026 LOC106294032 LOC106294040 LOC106294055 LOC106294111 LOC106294121 LOC106294124 LOC106294127 LOC106294139
LOC106294189 LOC106294250 LOC106294266 LOC106294286 LOC106294327 LOC106294350 LOC106294361 LOC106294380 LOC106294385 LOC106294606 LOC106294624 LOC106294666 LOC106294702 LOC106294703 LOC106294719 LOC106294720 LOC106294730 LOC106294792 LOC106294821 LOC106294837 LOC106294848 LOC106294887 LOC106294893 LOC106294919 LOC106294923
LOC106294929 LOC106295013 LOC106295021 LOC106295067 LOC106295102 LOC106295157 LOC106295245 LOC106295261 LOC106295264 LOC106295279 LOC106295292 LOC106295373 LOC106295387 LOC106295404 LOC106295426 LOC106295446 LOC106295489 LOC106295511 LOC106295520 LOC106295533 LOC106295575 LOC106295639 LOC106295647 LOC106295704 LOC106295849
LOC106295868 LOC106295869 LOC106295875 LOC106295894 LOC106295900 LOC106295910 LOC106295956 LOC106295967 LOC106296049 LOC106296053 LOC106296100 LOC106296197 LOC106296284 LOC106296317 LOC106296326 LOC106296490 LOC106296493 LOC106296495 LOC106296508 LOC106296597 LOC106296674 LOC106296690 LOC106296696 LOC106296763 LOC106296788
LOC106296797 LOC106296845 LOC106296860 LOC106296897 LOC106296988 LOC106297090 LOC106297120 LOC106297138 LOC106297208 LOC106297222 LOC106297235 LOC106297237 LOC106297244 LOC106297263 LOC106297267 LOC106297272 LOC106297294 LOC106297301 LOC106297329 LOC106297345 LOC106297346 LOC106297350 LOC106297351 LOC106297377 LOC106297378
LOC106297379 LOC106297388 LOC106297390 LOC106297400 LOC106297405 LOC106297429 LOC106297442 LOC106297503 LOC106297510 LOC106297551 LOC106297559 LOC106297562 LOC106297584 LOC106297594 LOC106297602 LOC106297688 LOC106297703 LOC106297717 LOC106297724 LOC106297726 LOC106297729 LOC106297766 LOC106297767 LOC106297809 LOC106297818
LOC106297825 LOC106297826 LOC106297828 LOC106297834 LOC106297853 LOC106297861 LOC106297877 LOC106297915 LOC106297920 LOC106297925 LOC106297926 LOC106297961 LOC106297966 LOC106297976 LOC106297979 LOC106297985 LOC106298003 LOC106298023 LOC106298025 LOC106298061 LOC106298065 LOC106298089 LOC106298098 LOC106298121 LOC106298123
LOC106298151 LOC106298158 LOC106298173 LOC106298186 LOC106298190 LOC106298207 LOC106298236 LOC106298326 LOC106298426 LOC106298522 LOC106298595 LOC106298649 LOC106298679 LOC106298694 LOC106298703 LOC106298777 LOC106298804 LOC106298811 LOC106298812 LOC106298842 LOC106298863 LOC106298883 LOC106298890 LOC106298900 LOC106298916
LOC106298948 LOC106298953 LOC106298984 LOC106299050 LOC106299055 LOC106299067 LOC106299078 LOC106299080 LOC106299111 LOC106299129 LOC106299149 LOC106299161 LOC106299162 LOC106299183 LOC106299184 LOC106299199 LOC106299216 LOC106299298 LOC106299312 LOC106299317 LOC106299330 LOC106299355 LOC106299375 LOC106299412 LOC106299421
LOC106299441 LOC106299446 LOC106299456 LOC106299479 LOC106299507 LOC106299532 LOC106299537 LOC106299544 LOC106299582 LOC106299636 LOC106299654 LOC106299670 LOC106299741 LOC106299742 LOC106299756 LOC106299835 LOC106299851 LOC106299904 LOC106299913 LOC106299916 LOC106299921 LOC106299943 LOC106299955 LOC106300023 LOC106300025
LOC106300072 LOC106300077 LOC106300082 LOC106300134 LOC106300141 LOC106300185 LOC106300187 LOC106300326 LOC106300356 LOC106300413 LOC106300434 LOC106300474 LOC106300475 LOC106300488 LOC106300497 LOC106300505 LOC106300527 LOC106300587 LOC106300608 LOC106300609 LOC106300615 LOC106300625 LOC106300701 LOC106300724 LOC106300761
LOC106300809 LOC106300841 LOC106300871 LOC106300899 LOC106300960 LOC106300990 LOC106301113 LOC106301127 LOC106301144 LOC106301291 LOC106301313 LOC106301315 LOC106301335 LOC106301365 LOC106301412 LOC106301604 LOC106301647 LOC106301661 LOC106301669 LOC106301697 LOC106301733 LOC106301746 LOC106301759 LOC106301778 LOC106301876
LOC106301916 LOC106301946 LOC106301975 LOC106302040 LOC106302108 LOC106302110 LOC106302147 LOC106302194 LOC106302198 LOC106302262 LOC106302316 LOC106302329 LOC106302334 LOC106302348 LOC106302365 LOC106302423 LOC106302454 LOC106302458 LOC106302498 LOC106302524 LOC106302576 LOC106302609 LOC106302627 LOC106302628 LOC106302629
LOC106302632 LOC106302639 LOC106302648 LOC106302650 LOC106302652 LOC106302668 LOC106302683 LOC106302686 LOC106302691 LOC106302694 LOC106302728 LOC106302740 LOC106302742 LOC106302763 LOC106302771 LOC106302775 LOC106302776 LOC106302793 LOC106302804 LOC106302811 LOC106302831 LOC106302851 LOC106302855 LOC106302861 LOC106302863
LOC106302872 LOC106302908 LOC106302912 LOC106302913 LOC106302922 LOC106302945 LOC106302953 LOC106302972 LOC106303029 LOC106303041 LOC106303069 LOC106303095 LOC106303100 LOC106303105 LOC106303164 LOC106303166 LOC106303178 LOC106303244 LOC106303278 LOC106303283 LOC106303302 LOC106303305 LOC106303307 LOC106303364 LOC106303372
LOC106303438 LOC106303484 LOC106303502 LOC106303530 LOC106303576 LOC106303671 LOC106303751 LOC106303777 LOC106303813 LOC106303892 LOC106303919 LOC106304015 LOC106304019 LOC106304020 LOC106304023 LOC106304033 LOC106304074 LOC106304082 LOC106304108 LOC106304212 LOC106304232 LOC106304260 LOC106304311 LOC106304365 LOC106304389
LOC106304464 LOC106304479 LOC106304496 LOC106304538 LOC106304568 LOC106304580 LOC106304616 LOC106304624 LOC106304635 LOC106304647 LOC106304648 LOC106304679 LOC106304693 LOC106304699 LOC106304712 LOC106304771 LOC106304790 LOC106304794 LOC106304904 LOC106305000 LOC106305018 LOC106305040 LOC106305044 LOC106305050 LOC106305051
LOC106305060 LOC106305061 LOC106305074 LOC106305144 LOC106305145 LOC106305156 LOC106305176 LOC106305194 LOC106305199 LOC106305213 LOC106305233 LOC106305260 LOC106305275 LOC106305306 LOC106305315 LOC106305342 LOC106305347 LOC106305352 LOC106305368 LOC106305369 LOC106305379 LOC106305457 LOC106305467 LOC106305472 LOC106305484
LOC106305521 LOC106305547 LOC106305549 LOC106305554 LOC106305580 LOC106305587 LOC106305599 LOC106305602 LOC106305607 LOC106305643 LOC106305645 LOC106305674 LOC106305676 LOC106305725 LOC106305750 LOC106305788 LOC106305811 LOC106305818 LOC106305820 LOC106305849 LOC106305871 LOC106305909 LOC106305946 LOC106305957 LOC106306112
LOC106306250 LOC106306288 LOC106306305 LOC106306312 LOC106306374 LOC106306424 LOC106306475 LOC106306582 LOC106306607 LOC106306622 LOC106306652 LOC106306700 LOC106306717 LOC106306786 LOC106306809 LOC106306816 LOC106306861 LOC106306867 LOC106306908 LOC106306986 LOC106307035 LOC106307085 LOC106307118 LOC106307170 LOC106307193
LOC106307194 LOC106307203 LOC106307207 LOC106307289 LOC106307313 LOC106307329 LOC106307378 LOC106307382 LOC106307393 LOC106307422 LOC106307501 LOC106307534 LOC106307542 LOC106307743 LOC106307769 LOC106307843 LOC106307888 LOC106307915 LOC106307925 LOC106307943 LOC106307946 LOC106307967 LOC106307980 LOC106308058 LOC106308107
LOC106308124 LOC106308143 LOC106308190 LOC106308263 LOC106308302 LOC106308366 LOC106308381 LOC106308385 LOC106308393 LOC106308401 LOC106308482 LOC106308512 LOC106308564 LOC106308579 LOC106308613 LOC106308681 LOC106308727 LOC106308729 LOC106308777 LOC106308789 LOC106308791 LOC106308792 LOC106308806 LOC106308811 LOC106308830
LOC106308837 LOC106308839 LOC106308841 LOC106308864 LOC106308927 LOC106308963 LOC106308968 LOC106308974 LOC106309005 LOC106309017 LOC106309021 LOC106309028 LOC106309035 LOC106309050 LOC106309060 LOC106309064 LOC106309084 LOC106309099 LOC106309112 LOC106309116 LOC106309145 LOC106309149 LOC106309189 LOC106309205 LOC106309207
LOC106309223 LOC106309233 LOC106309262 LOC106309273 LOC106309278 LOC106309303 LOC106309312 LOC106309338 LOC106309391 LOC106309398 LOC106309401 LOC106309418 LOC106309437 LOC106309452 LOC106309460 LOC106309500 LOC106309541 LOC106309597 LOC106309610 LOC106309655 LOC106309677 LOC106309713 LOC106309722 LOC106309803 LOC106309824
LOC106309855 LOC106309859 LOC106309901 LOC106309907 LOC106309917 LOC106310010 LOC106310045 LOC106310057 LOC106310124 LOC106310140 LOC106310222 LOC106310287 LOC106310300 LOC106310306 LOC106310331 LOC106310353 LOC106310358 LOC106310428 LOC106310510 LOC106310586 LOC106310645 LOC106310657 LOC106310658 LOC106310722 LOC106310745
LOC106310753 LOC106310754 LOC106310774 LOC106310778 LOC106310835 LOC106310877 LOC106310897 LOC106310965 LOC106310992 LOC106311024 LOC106311039 LOC106311082 LOC106311089 LOC106311145 LOC106311192 LOC106311196 LOC106311218 LOC106311225 LOC106311246 LOC106311332 LOC106311334 LOC106311360 LOC106311382 LOC106311388 LOC106311394
LOC106311396 LOC106311434 LOC106311456 LOC106311459 LOC106311461 LOC106311484 LOC106311498 LOC106311518 LOC106311619 LOC106311628 LOC106311687 LOC106311719 LOC106311758 LOC106311767 LOC106311868 LOC106311888 LOC106311919 LOC106312013 LOC106312024 LOC106312067 LOC106312087 LOC106312108 LOC106312113 LOC106312114 LOC106312134
LOC106312357 LOC106312380 LOC106312416 LOC106312443 LOC106312550 LOC106312580 LOC106312648 LOC106312649 LOC106312666 LOC106312687 LOC106312698 LOC106312703 LOC106312716 LOC106312787 LOC106312794 LOC106312798 LOC106312818 LOC106312858 LOC106312984 LOC106312999 LOC106313017 LOC106313148 LOC106313283 LOC106313297 LOC106313307
LOC106313311 LOC106313334 LOC106313343 LOC106313374 LOC106313383 LOC106313422 LOC106313510 LOC106313665 LOC106313692 LOC106313693 LOC106313771 LOC106313842 LOC106313918 LOC106313920 LOC106313927 LOC106313941 LOC106313957 LOC106313965 LOC106314010 LOC106314023 LOC106314041 LOC106314043 LOC106314050 LOC106314052 LOC106314062
LOC106314063 LOC106314109 LOC106314111 LOC106314190 LOC106314205 LOC106314228 LOC106314259 LOC106314260 LOC106314261 LOC106314266 LOC106314274 LOC106314279 LOC106314289 LOC106314292 LOC106314329 LOC106314334 LOC106314362 LOC106314369 LOC106314383 LOC106314386 LOC106314397 LOC106314417 LOC106314431 LOC106314449 LOC106314454
LOC106314482 LOC106314503 LOC106314536 LOC106314544 LOC106314572 LOC106314580 LOC106314630 LOC106314650 LOC106314664 LOC106314665 LOC106314672 LOC106314677 LOC106314700 LOC106314725 LOC106314756 LOC106314761 LOC106314775 LOC106314805 LOC106314810 LOC106314843 LOC106314885 LOC106314903 LOC106314960 LOC106314961 LOC106314966
LOC106314970 LOC106314976 LOC106315009 LOC106315015 LOC106315121 LOC106315144 LOC106315192 LOC106315201 LOC106315275 LOC106315279 LOC106315284 LOC106315308 LOC106315351 LOC106315382 LOC106315413 LOC106315431 LOC106315437 LOC106315495 LOC106315516 LOC106315673 LOC106315767 LOC106315889 LOC106315980 LOC106315995 LOC106316014
LOC106316033 LOC106316063 LOC106316075 LOC106316099 LOC106316137 LOC106316218 LOC106316242 LOC106316251 LOC106316267 LOC106316277 LOC106316301 LOC106316320 LOC106316334 LOC106316395 LOC106316412 LOC106316453 LOC106316462 LOC106316467 LOC106316491 LOC106316606 LOC106316609 LOC106316611 LOC106316624 LOC106316626 LOC106316648
LOC106316690 LOC106316709 LOC106316734 LOC106316772 LOC106316827 LOC106316835 LOC106316849 LOC106316854 LOC106316954 LOC106316999 LOC106317001 LOC106317013 LOC106317029 LOC106317049 LOC106317064 LOC106317073 LOC106317124 LOC106317159 LOC106317181 LOC106317189 LOC106317202 LOC106317205 LOC106317207 LOC106317228 LOC106317249
LOC106317283 LOC106317318 LOC106317347 LOC106317356 LOC106317360 LOC106317391 LOC106317408 LOC106317445 LOC106317508 LOC106317546 LOC106317548 LOC106317564 LOC106317582 LOC106317587 LOC106317597 LOC106317669 LOC106317694 LOC106317766 LOC106317823 LOC106317839 LOC106317846 LOC106317875 LOC106317907 LOC106317940 LOC106318039
LOC106318044 LOC106318130 LOC106318200 LOC106318256 LOC106318267 LOC106318282 LOC106318311 LOC106318401 LOC106318430 LOC106318539 LOC106318619 LOC106318655 LOC106318700 LOC106318772 LOC106318786 LOC106318792 LOC106318808 LOC106318812 LOC106318823 LOC106318880 LOC106318895 LOC106318934 LOC106318988 LOC106318999 LOC106319061
LOC106319083 LOC106319112 LOC106319190 LOC106319233 LOC106319249 LOC106319273 LOC106319282 LOC106319298 LOC106319396 LOC106319421 LOC106319471 LOC106319509 LOC106319605 LOC106319606 LOC106319640 LOC106319703 LOC106319720 LOC106319724 LOC106319767 LOC106319775 LOC106319829 LOC106319834 LOC106319835 LOC106319851 LOC106319869
LOC106319914 LOC106319915 LOC106319974 LOC106319984 LOC106320060 LOC106320061 LOC106320064 LOC106320099 LOC106320117 LOC106320151 LOC106320186 LOC106320220 LOC106320235 LOC106320236 LOC106320237 LOC106320253 LOC106320295 LOC106320314 LOC106320330 LOC106320332 LOC106320369 LOC106320373 LOC106320400 LOC106320448 LOC106320495
LOC106320504 LOC106320545 LOC106320547 LOC106320554 LOC106320600 LOC106320651 LOC106320663 LOC106320727 LOC106320806 LOC106320840 LOC106320855 LOC106320868 LOC106320975 LOC106321004 LOC106321006 LOC106321011 LOC106321018 LOC106321034 LOC106321102 LOC106321165 LOC106321166 LOC106321299 LOC106321344 LOC106321409 LOC106321459
LOC106321476 LOC106321538 LOC106321549 LOC106321551 LOC106321580 LOC106321620 LOC106321641 LOC106321738 LOC106321765 LOC106321807 LOC106321859 LOC106321865 LOC106321889 LOC106321942 LOC106322057 LOC106322254 LOC106322472 LOC106322482 LOC106322489 LOC106322626 LOC106322661 LOC106322703 LOC106322760 LOC106322876 LOC106322897
LOC106322924 LOC106322958 LOC106322970 LOC106323027 LOC106323049 LOC106323084 LOC106323093 LOC106323123 LOC106323139 LOC106323156 LOC106323164 LOC106323168 LOC106323183 LOC106323194 LOC106323195 LOC106323218 LOC106323223 LOC106323224 LOC106323242 LOC106323255 LOC106323353 LOC106323365 LOC106323384 LOC106323406 LOC106323416
LOC106323418 LOC106323434 LOC106323435 LOC106323439 LOC106323462 LOC106323478 LOC106323527 LOC106323540 LOC106323668 LOC106323688 LOC106323694 LOC106323696 LOC106323699 LOC106323746 LOC106323755 LOC106323785 LOC106323809 LOC106323810 LOC106323841 LOC106323888 LOC106323929 LOC106324004 LOC106324025 LOC106324051 LOC106324080
LOC106324137 LOC106324138 LOC106324142 LOC106324159 LOC106324190 LOC106324228 LOC106324247 LOC106324299 LOC106324310 LOC106324347 LOC106324352 LOC106324377 LOC106324390 LOC106324397 LOC106324402 LOC106324403 LOC106324485 LOC106324486 LOC106324498 LOC106324513 LOC106324540 LOC106324558 LOC106324559 LOC106324563 LOC106324573
LOC106324586 LOC106324595 LOC106324604 LOC106324636 LOC106324647 LOC106324656 LOC106324667 LOC106324721 LOC106324796 LOC106324947 LOC106324953 LOC106325034 LOC106325036 LOC106325087 LOC106325184 LOC106325202 LOC106325205 LOC106325234 LOC106325284 LOC106325312 LOC106325315 LOC106325374 LOC106325446 LOC106325476 LOC106325514
LOC106325538 LOC106325595 LOC106325615 LOC106325634 LOC106325670 LOC106325698 LOC106325752 LOC106325799 LOC106325803 LOC106325805 LOC106325806 LOC106325809 LOC106325818 LOC106325837 LOC106325886 LOC106325932 LOC106325938 LOC106325956 LOC106325961 LOC106326009 LOC106326013 LOC106326017 LOC106326043 LOC106326052 LOC106326095
LOC106326128 LOC106326130 LOC106326153 LOC106326169 LOC106326181 LOC106326215 LOC106326223 LOC106326237 LOC106326253 LOC106326314 LOC106326355 LOC106326357 LOC106326369 LOC106326402 LOC106326424 LOC106326479 LOC106326499 LOC106326530 LOC106326558 LOC106326569 LOC106326603 LOC106326611 LOC106326640 LOC106326659 LOC106326714
LOC106326739 LOC106326750 LOC106326819 LOC106326858 LOC106326948 LOC106326965 LOC106326970 LOC106327084 LOC106327122 LOC106327163 LOC106327221 LOC106327353 LOC106327382 LOC106327390 LOC106327427 LOC106327455 LOC106327583 LOC106327586 LOC106327658 LOC106327665 LOC106327732 LOC106327755 LOC106327794 LOC106327872 LOC106327881
LOC106327921 LOC106327985 LOC106328117 LOC106328137 LOC106328189 LOC106328219 LOC106328345 LOC106328358 LOC106328443 LOC106328479 LOC106328523 LOC106328560 LOC106328585 LOC106328589 LOC106328634 LOC106328645 LOC106328650 LOC106328718 LOC106328732 LOC106328733 LOC106328858 LOC106328859 LOC106328881 LOC106328925 LOC106328951
LOC106328966 LOC106329034 LOC106329051 LOC106329064 LOC106329124 LOC106329162 LOC106329227 LOC106329268 LOC106329301 LOC106329359 LOC106329379 LOC106329400 LOC106329403 LOC106329405 LOC106329415 LOC106329456 LOC106329468 LOC106329481 LOC106329595 LOC106329596 LOC106329599 LOC106329632 LOC106329677 LOC106329693 LOC106329699
LOC106329712 LOC106329723 LOC106329724 LOC106329725 LOC106329758 LOC106329764 LOC106329776 LOC106329778 LOC106329794 LOC106329838 LOC106329863 LOC106329875 LOC106329934 LOC106329945 LOC106329956 LOC106329975 LOC106330003 LOC106330045 LOC106330069 LOC106330093 LOC106330111 LOC106330131 LOC106330157 LOC106330159 LOC106330165
LOC106330172 LOC106330177 LOC106330189 LOC106330247 LOC106330251 LOC106330255 LOC106330263 LOC106330268 LOC106330296 LOC106330306 LOC106330310 LOC106330339 LOC106330344 LOC106330362 LOC106330402 LOC106330414 LOC106330429 LOC106330473 LOC106330476 LOC106330491 LOC106330498 LOC106330512 LOC106330519 LOC106330527 LOC106330567
LOC106330590 LOC106330617 LOC106330619 LOC106330642 LOC106330656 LOC106330671 LOC106330693 LOC106330700 LOC106330711 LOC106330825 LOC106330827 LOC106330859 LOC106330886 LOC106330917 LOC106330928 LOC106330972 LOC106331000 LOC106331043 LOC106331050 LOC106331051 LOC106331061 LOC106331078 LOC106331079 LOC106331091 LOC106331099
LOC106331128 LOC106331132 LOC106331138 LOC106331153 LOC106331158 LOC106331160 LOC106331189 LOC106331190 LOC106331217 LOC106331232 LOC106331252 LOC106331257 LOC106331258 LOC106331334 LOC106331394 LOC106331407 LOC106331430 LOC106331493 LOC106331540 LOC106331547 LOC106331636 LOC106331647 LOC106331656 LOC106331661 LOC106331685
LOC106331742 LOC106331780 LOC106331848 LOC106331853 LOC106331960 LOC106331986 LOC106332092 LOC106332121 LOC106332181 LOC106332249 LOC106332282 LOC106332289 LOC106332418 LOC106332420 LOC106332558 LOC106332593 LOC106332599 LOC106332619 LOC106332662 LOC106332676 LOC106332821 LOC106332847 LOC106332875 LOC106332891 LOC106332928
LOC106332991 LOC106333018 LOC106333049 LOC106333165 LOC106333192 LOC106333230 LOC106333252 LOC106333293 LOC106333301 LOC106333343 LOC106333351 LOC106333358 LOC106333362 LOC106333428 LOC106333444 LOC106333445 LOC106333500 LOC106333540 LOC106333553 LOC106333557 LOC106333577 LOC106333583 LOC106333639 LOC106333655 LOC106333656
LOC106333693 LOC106333710 LOC106333747 LOC106333753 LOC106333756 LOC106333758 LOC106333792 LOC106333827 LOC106333830 LOC106333863 LOC106333872 LOC106333882 LOC106333919 LOC106333928 LOC106333953 LOC106334048 LOC106334053 LOC106334057 LOC106334088 LOC106334131 LOC106334161 LOC106334178 LOC106334179 LOC106334180 LOC106334215
LOC106334217 LOC106334264 LOC106334289 LOC106334306 LOC106334330 LOC106334344 LOC106334347 LOC106334359 LOC106334388 LOC106334391 LOC106334410 LOC106334421 LOC106334532 LOC106334567 LOC106334588 LOC106334589 LOC106334615 LOC106334651 LOC106334655 LOC106334693 LOC106334717 LOC106334766 LOC106334782 LOC106334810 LOC106334834
LOC106334840 LOC106334867 LOC106334878 LOC106334882 LOC106334960 LOC106334964 LOC106334994 LOC106335034 LOC106335157 LOC106335167 LOC106335242 LOC106335297 LOC106335304 LOC106335452 LOC106335518 LOC106335643 LOC106335666 LOC106335692 LOC106335734 LOC106335782 LOC106335804 LOC106335818 LOC106335819 LOC106335835 LOC106335840
LOC106335847 LOC106335869 LOC106335977 LOC106336131 LOC106336149 LOC106336153 LOC106336175 LOC106336252 LOC106336289 LOC106336323 LOC106336375 LOC106336473 LOC106336495 LOC106336533 LOC106336563 LOC106336565 LOC106336759 LOC106336794 LOC106336922 LOC106336923 LOC106336935 LOC106336938 LOC106336984 LOC106337026 LOC106337097
LOC106337116 LOC106337144 LOC106337172 LOC106337177 LOC106337189 LOC106337213 LOC106337282 LOC106337334 LOC106337400 LOC106337413 LOC106337419 LOC106337437 LOC106337448 LOC106337467 LOC106337547 LOC106337637 LOC106337660 LOC106337708 LOC106337710 LOC106337735 LOC106337744 LOC106337746 LOC106337762 LOC106337794 LOC106337836
LOC106337852 LOC106337868 LOC106337879 LOC106337909 LOC106337910 LOC106337980 LOC106338025 LOC106338087 LOC106338088 LOC106338108 LOC106338135 LOC106338146 LOC106338163 LOC106338218 LOC106338253 LOC106338258 LOC106338262 LOC106338280 LOC106338326 LOC106338327 LOC106338367 LOC106338425 LOC106338440 LOC106338443 LOC106338465
LOC106338482 LOC106338486 LOC106338497 LOC106338518 LOC106338531 LOC106338532 LOC106338538 LOC106338552 LOC106338560 LOC106338562 LOC106338573 LOC106338581 LOC106338594 LOC106338605 LOC106338619 LOC106338636 LOC106338643 LOC106338677 LOC106338744 LOC106338780 LOC106338804 LOC106338806 LOC106338808 LOC106338892 LOC106338900
LOC106338940 LOC106338945 LOC106338946 LOC106338947 LOC106338960 LOC106338962 LOC106339017 LOC106339058 LOC106339073 LOC106339079 LOC106339084 LOC106339095 LOC106339096 LOC106339142 LOC106339165 LOC106339172 LOC106339184 LOC106339196 LOC106339251 LOC106339253 LOC106339255 LOC106339308 LOC106339370 LOC106339373 LOC106339419
LOC106339429 LOC106339454 LOC106339459 LOC106339482 LOC106339518 LOC106339578 LOC106339801 LOC106339839 LOC106339917 LOC106339932 LOC106339940 LOC106339967 LOC106340016 LOC106340025 LOC106340073 LOC106340081 LOC106340092 LOC106340141 LOC106340239 LOC106340244 LOC106340261 LOC106340264 LOC106340292 LOC106340307 LOC106340314
LOC106340321 LOC106340338 LOC106340390 LOC106340410 LOC106340494 LOC106340524 LOC106340581 LOC106340595 LOC106340606 LOC106340613 LOC106340617 LOC106340647 LOC106340662 LOC106340734 LOC106340812 LOC106340822 LOC106340847 LOC106340870 LOC106340891 LOC106340926 LOC106340928 LOC106340974 LOC106340977 LOC106341006 LOC106341020
LOC106341040 LOC106341076 LOC106341123 LOC106341127 LOC106341148 LOC106341168 LOC106341173 LOC106341186 LOC106341243 LOC106341287 LOC106341322 LOC106341373 LOC106341386 LOC106341398 LOC106341405 LOC106341440 LOC106341442 LOC106341471 LOC106341520 LOC106341528 LOC106341530 LOC106341587 LOC106341590 LOC106341693 LOC106341726
LOC106341773 LOC106341910 LOC106341920 LOC106341923 LOC106342098 LOC106342116 LOC106342163 LOC106342216 LOC106342224 LOC106342287 LOC106342387 LOC106342402 LOC106342512 LOC106342520 LOC106342577 LOC106342580 LOC106342609 LOC106342610 LOC106342650 LOC106342660 LOC106342700 LOC106342710 LOC106342738 LOC106342753 LOC106342821
LOC106342899 LOC106342903 LOC106342938 LOC106342948 LOC106342960 LOC106343006 LOC106343021 LOC106343094 LOC106343118 LOC106343191 LOC106343209 LOC106343264 LOC106343293 LOC106343297 LOC106343308 LOC106343322 LOC106343416 LOC106343451 LOC106343527 LOC106343532 LOC106343605 LOC106343618 LOC106343619 LOC106343649 LOC106343803
LOC106343817 LOC106343854 LOC106343926 LOC106343941 LOC106343971 LOC106343987 LOC106344009 LOC106344024 LOC106344025 LOC106344041 LOC106344062 LOC106344085 LOC106344275 LOC106344277 LOC106344281 LOC106344355 LOC106344419 LOC106344428 LOC106344450 LOC106344457 LOC106344462 LOC106344491 LOC106344552 LOC106344560 LOC106344580
LOC106344594 LOC106344607 LOC106344680 LOC106344702 LOC106344738 LOC106344753 LOC106344759 LOC106344763 LOC106344771 LOC106344846 LOC106344911 LOC106344955 LOC106345000 LOC106345001 LOC106345003 LOC106345029 LOC106345037 LOC106345059 LOC106345127 nad1 nad3 orf100b orf108b orf115d orf123
TRNAA-AGC TRNAA-CGC TRNAC-GCA TRNAD-GUC TRNAI-AAU TRNAK-CUU TRNAK-UUU TRNAL-AAG TRNAL-UAG TRNAM-CAU TRNAP-UGG TRNAR-ACG TRNAR-UCG TRNAR-UCU TRNAS-GCU TRNAT-CGU TRNAV-AAC TRNAV-CAC TRNAV-UAC TRNAW-CCA

Regulon: LOC106322779 targets
